Cell division > meiotic recombination > meiotic crossover > class I interference-sensitive crossover pathway > accessory scaffold protein (SPO22/ZIP4)
Zea mays, MapMan bin assignment (MapMan store resource 537)

Identifier: 13.3.5.1.7
Parent bin: Cell division > meiotic recombination > meiotic crossover > class I interference-sensitive crossover pathway

Genes assigned to this bin (1):
- LOC100502424 (TPR repeat-containing protein ZIP4)
